Transport, Outer Membrane Porin in Erwinia amylovora CFBP1430 (part 1 of 2)
Subsystem of EMBL GEMs Erwinia amylovora CFBP1430, a genome-scale metabolic model of Erwinia amylovora CFBP1430. It holds 248 reactions and 7 genes.
The model file names no subsystems; reactions are grouped by the subsystem or pathway that their identifiers have in BiGG, VMH, KEGG or MetaCyc, so a group may be only a fragment of its pathway.

- (R)-Propane-1,2-diol [extracellular space] ⇌ (R)-Propane-1,2-diol [periplasm]. (R)-Propane-1,2-diol transport via diffusion (extracellular to periplasm), encoded by ACFXQC_RS04665 or ompC or ompC.
- (S)-Propane-1,2-diol [extracellular space] ⇌ (S)-Propane-1,2-diol [periplasm]. (S)-Propane-1,2-diol transport via diffusion (extracellular to periplasm), encoded by ACFXQC_RS04665 or ompC or ompC.
- 2',3'-Cyclic AMP [extracellular space] ⇌ 2',3'-Cyclic AMP [periplasm]. 23cAMP transport via diffusion (extracellular to periplasm), encoded by ACFXQC_RS04665 or ompC or ompC.
- 2',3'-Cyclic CMP [extracellular space] ⇌ 2',3'-Cyclic CMP [periplasm]. 23cCMP transport via diffusion (extracellular to periplasm), encoded by ACFXQC_RS04665 or ompC or ompC.
- 2',3'-Cyclic GMP [extracellular space] ⇌ 2',3'-Cyclic GMP [periplasm]. 23cGMP transport via diffusion (extracellular to periplasm), encoded by ACFXQC_RS04665 or ompC or ompC.
- 2',3'-Cyclic UMP [extracellular space] ⇌ 2',3'-Cyclic UMP [periplasm]. 23cUMP transport via diffusion (extracellular to periplasm), encoded by ACFXQC_RS04665 or ompC or ompC.
- Meso-2,6-Diaminoheptanedioate [extracellular space] ⇌ Meso-2,6-Diaminoheptanedioate [periplasm]. Meso-2,6-Diaminoheptanedioate transport via diffusion (extracellular to periplasm), encoded by ACFXQC_RS04665 or ompC or ompC.
- 3,4-Dihydroxyphenylacetaldehyde [extracellular space] ⇌ 3,4-Dihydroxyphenylacetaldehyde [periplasm]. Dihydroxyphenylacetaldehyde transport via diffusion (extracellular to periplasm), encoded by ACFXQC_RS04665 or ompC or ompC.
- 3'-AMP [extracellular space] ⇌ 3'-AMP [periplasm]. 3AMP transport via diffusion (extracellular to periplasm), encoded by ACFXQC_RS04665 or ompC or ompC.
- 3'-cmp [extracellular space] ⇌ 3'-cmp [periplasm]. 3CMP transport via diffusion (extracellular to periplasm), encoded by ACFXQC_RS04665 or ompC or ompC.
- 3'-GMP [extracellular space] ⇌ 3'-GMP [periplasm]. 3GMP transport via diffusion (extracellular to periplasm), encoded by ACFXQC_RS04665 or ompC or ompC.
- 3 Hydroxyphenylacetic acid [extracellular space] ⇌ 3 Hydroxyphenylacetic acid [periplasm]. 3 hydroxyphenylacetic acid transport via diffusion extracellular to periplasm, encoded by ACFXQC_RS04665 or ompC or ACFXQC_RS08595 or ompC.
- 3-Hydroxypropanoate [extracellular space] ⇌ 3-Hydroxypropanoate [periplasm]. 3-hydroxypropionate transport via diffusion (extracellular to periplasm), encoded by ACFXQC_RS04665 or ompC or ompC.
- L-alanine-D-glutamate-meso-2,6-diaminoheptanedioate [extracellular space] ⇌ L-alanine-D-glutamate-meso-2,6-diaminoheptanedioate [periplasm]. LalaDgluMdap (tripeptide) transport via diffusion (extracellular to periplasm), encoded by ACFXQC_RS04665 or ompC or ompC.
- 3'-UMP [extracellular space] ⇌ 3'-UMP [periplasm]. 3UMP transport via diffusion (extracellular to periplasm), encoded by ACFXQC_RS04665 or ompC or ompC.
- 4-Hydroxyphenylacetaldehyde [extracellular space] ⇌ 4-Hydroxyphenylacetaldehyde [periplasm]. 4-hydroxyphenylacetaldehyde transport via diffusion (extracellular to periplasm), encoded by ACFXQC_RS04665 or ompC or ompC.
- L-alanine-D-glutamate-meso-2,6-diaminoheptanedioate-D-alanine [extracellular space] ⇌ L-alanine-D-glutamate-meso-2,6-diaminoheptanedioate-D-alanine [periplasm]. LalaDgluMdapDala (pentapeptide) transport via diffusion (extracellular to periplasm), encoded by ACFXQC_RS04665 or ompC or ompC.
- 5-Methylthio-D-ribose [extracellular space] ⇌ 5-Methylthio-D-ribose [periplasm]. 5-Methylthio-D-ribose transport via proton diffusion (extracellular to periplasm), encoded by ACFXQC_RS04665 or ompC or ompC.
- 4-Aminobutanoate [extracellular space] ⇌ 4-Aminobutanoate [periplasm]. 4-aminobutyrate transport via diffusion (extracellular to periplasm), encoded by ACFXQC_RS04665 or ompC or ompC.
- Acetoacetate [extracellular space] ⇌ Acetoacetate [periplasm]. Acetoacetate transport via diffusion (extracellular to periplasm), encoded by ACFXQC_RS04665 or ompC or ompC.
- Acetaldehyde [extracellular space] ⇌ Acetaldehyde [periplasm]. Acetaldehyde transport via diffusion (extracellular to periplasm), encoded by ACFXQC_RS04665 or ompC or ompC.
- N-Acetyl-D-galactosamine 1-phosphate [extracellular space] ⇌ N-Acetyl-D-galactosamine 1-phosphate [periplasm]. N-acetyl-D-galactosamine 1-phosphate transport via diffusion (extracellular to periplasm), encoded by ACFXQC_RS04665 or ompC or ompC.
- N-Acetyl-D-glucosamine 1-phosphate [extracellular space] ⇌ N-Acetyl-D-glucosamine 1-phosphate [periplasm]. N-acetyl-D-glucosamine 1-phosphate transport via diffusion (extracellular to periplasm), encoded by ACFXQC_RS04665 or ompC or ompC.
- N-Acetyl-D-glucosamine [extracellular space] ⇌ N-Acetyl-D-glucosamine [periplasm]. N-Acetyl-D-glucosamine transport via diffusion (extracellular to periplasm), encoded by ACFXQC_RS04665 or ompC or ompC.
- N-Acetylmuramate [extracellular space] → N-Acetylmuramate [periplasm]. N-acetylmuramate transport via diffusion (extracellular to periplasm), encoded by ACFXQC_RS04665 or ompC or ompC.
- O-Acetyl-L-serine [extracellular space] ⇌ O-Acetyl-L-serine [periplasm]. O-Acetyl-L-serine transport via diffusion (extracellular to periplasm), encoded by ACFXQC_RS04665 or ompC or ompC.
- Acetate [extracellular space] ⇌ Acetate [periplasm]. Acetate transport via diffusion (extracellular to periplasm), encoded by ACFXQC_RS04665 or ompC or ompC or WP_004161126.1.
- Adenine [extracellular space] ⇌ Adenine [periplasm]. Adenine transport via diffusion (extracellular to periplasm), encoded by ACFXQC_RS04665 or ompC or ompC.
- Agmatine [extracellular space] ⇌ Agmatine [periplasm]. Agmatine transport via diffusion (extracellular to periplasm), encoded by ACFXQC_RS04665 or ompC or ompC.
- 2-Oxoglutarate [extracellular space] ⇌ 2-Oxoglutarate [periplasm]. Alpha-ketoglutarate transport via diffusion (extracellular to periplasm), encoded by ACFXQC_RS04665 or ompC or ompC.
- D-Alanyl-D-alanine [extracellular space] ⇌ D-Alanyl-D-alanine [periplasm]. D-alanyl-D-alanine (DalaDala) transport via diffusion (extracellular to periplasm), encoded by ACFXQC_RS04665 or ompC or ompC.
- L-Alanine [extracellular space] ⇌ L-Alanine [periplasm]. L-alanine transport via diffusion (extracellular to periplasm), encoded by ACFXQC_RS04665 or ompC or ompC.
- Allantoin [extracellular space] ⇌ Allantoin [periplasm]. Allantoin transport via diffusion (extracellular to periplasm), encoded by ACFXQC_RS04665 or ompC or ompC.
- AMP [extracellular space] ⇌ AMP [periplasm]. AMP transport via diffusion (extracellular to periplasm), encoded by ACFXQC_RS04665 or ompC or ompC.
- N-Acetyl-D-glucosamine(anhydrous)N-Acetylmuramic acid [extracellular space] ⇌ N-Acetyl-D-glucosamine(anhydrous)N-Acetylmuramic acid [periplasm]. GlcNAc-anhMurNAc transport via diffusion (extracellular to periplasm), encoded by ACFXQC_RS04665 or ompC or ompC.
- L-Arabinose [extracellular space] ⇌ L-Arabinose [periplasm]. L-arabinose transport via diffusion (extracellular to periplasm), encoded by ACFXQC_RS04665 or ompC or ompC.
- Arbutin [extracellular space] → Arbutin [periplasm]. Arbutin transport via diffusion (extracellular to periplasm), encoded by ACFXQC_RS04665 or ompC or ompC.
- L-Arginine [extracellular space] ⇌ L-Arginine [periplasm]. L-arginine transport via diffusion (extracellular to periplasm), encoded by ACFXQC_RS04665 or ompC or ompC.
- L-Asparagine [extracellular space] ⇌ L-Asparagine [periplasm]. L-asparagine transport via diffusion (extracellular to periplasm), encoded by ACFXQC_RS04665 or ompC or ompC.
- Arsenite [extracellular space] ⇌ Arsenite [periplasm]. Arsenite transport via diffusion (extracellular to periplasm), encoded by ACFXQC_RS04665 or ompC or ompC.
- L-Aspartate [extracellular space] ⇌ L-Aspartate [periplasm]. L-aspartate transport via diffusion (extracellular to periplasm), encoded by ACFXQC_RS04665 or ompC or ompC.
- Beta-Alanine [extracellular space] ⇌ Beta-Alanine [periplasm]. Beta-alanine transport via diffusion (extracellular to periplasm), encoded by ACFXQC_RS04665 or ompC or ompC.
- Butanesulfonate [extracellular space] ⇌ Butanesulfonate [periplasm]. Butanesulfonate transport via diffusion (extracellular to periplasm), encoded by ACFXQC_RS04665 or ompC or ompC or WP_004161126.1.
- Butyrate (n-C4:0) [extracellular space] ⇌ Butyrate (n-C4:0) [periplasm]. Butyrate transport via diffusion (extracellular to periplasm), encoded by ACFXQC_RS04665 or ompC or ompC or WP_004161126.1.
- Calcium [extracellular space] ⇌ Calcium [periplasm]. Calcium (Ca+2) transport via diffusion (extracellular to periplasm) (EC 3.6.3.8), encoded by ACFXQC_RS04665 or ompC or ompC or WP_004161126.1.
- Cadmium [extracellular space] ⇌ Cadmium [periplasm]. Cadmium (Cd+2) transport via diffusion (extracellular to periplasm), encoded by ACFXQC_RS04665 or ompC or ompC or WP_004161126.1.
- Cys-Gly [extracellular space] ⇌ Cys-Gly [periplasm]. L-Cysteinylglycine transport via diffusion (extracellular to periplasm), encoded by ACFXQC_RS04665 or ompC or ompC.
- Choline [extracellular space] ⇌ Choline [periplasm]. Choline transport via diffusion (extracellular to periplasm), encoded by ACFXQC_RS04665 or ompC or ompC.
- N,N'-diacetylchitobiose [extracellular space] ⇌ N,N'-diacetylchitobiose [periplasm]. Chitobiose transport via diffusion (extracellular to periplasm), encoded by ACFXQC_RS04665 or ompC or ompC.
- Citrate [extracellular space] ⇌ Citrate [periplasm]. Citrate transport via diffusion (extracellular to periplasm), encoded by ACFXQC_RS04665 or ompC or ompC.
- Cellobiose [extracellular space] ⇌ Cellobiose [periplasm]. Cellobiose transport transport via diffusion extracellular to periplasm, encoded by ACFXQC_RS04665 or ompC or ACFXQC_RS08595 or ompC.
- Cellobiose [periplasm] → Cellobiose [cytosol]. Cellobiose transport via permease, no gene assigned.
- Chloride [extracellular space] ⇌ Chloride [periplasm]. Chloride (Cl-1) transport via diffusion (extracellular to periplasm), encoded by ACFXQC_RS04665 or ompC or ompC or WP_004161126.1.
- CMP [extracellular space] ⇌ CMP [periplasm]. CMP transport via diffusion (extracellular to periplasm), encoded by ACFXQC_RS04665 or ompC or ompC.
- Chloramphenicol [extracellular space] ⇌ Chloramphenicol [periplasm]. Chloramphenicol transport via diffusion (extracellular to periplasm), encoded by ACFXQC_RS04665 or ompC or ompC.
- CO2 [extracellular space] ⇌ CO2 [periplasm]. CO2 transport via diffusion (extracellular to periplasm), encoded by ACFXQC_RS04665 or ompC or ompC or WP_004161126.1.
- Co2+ [extracellular space] ⇌ Co2+ [periplasm]. Cobalt (Co+2) transport via diffusion (extracellular to periplasm), encoded by ACFXQC_RS04665 or ompC or ompC or WP_004161126.1.
- L-Carnitine [extracellular space] ⇌ L-Carnitine [periplasm]. L-carnitine transport via diffusion (extracellular to periplasm), encoded by ACFXQC_RS04665 or ompC or ompC.
- Cytosine [extracellular space] ⇌ Cytosine [periplasm]. Cytosine transport via diffusion (extracellular to periplasm), encoded by ACFXQC_RS04665 or ompC or ompC.
- Cu2+ [extracellular space] ⇌ Cu2+ [periplasm]. Copper (Cu+2) transport via diffusion (extracellular to periplasm), encoded by ACFXQC_RS04665 or ompC or ompC or WP_004161126.1.
- Cu+ [extracellular space] ⇌ Cu+ [periplasm]. Copper (Cu+1) transport via diffusion (extracellular to periplasm), encoded by ACFXQC_RS04665 or ompC or ompC or WP_004161126.1.
- Hydrogen cyanide [extracellular space] ⇌ Hydrogen cyanide [periplasm]. Cyanide transport via diffusion (extracellular to periplasm), encoded by ACFXQC_RS04665 or ompC or ompC.
- D-Cysteine [extracellular space] ⇌ D-Cysteine [periplasm]. D-cysteine transport via diffusion (extracellular to periplasm), encoded by ACFXQC_RS04665 or ompC or ompC.
- L-Cysteine [extracellular space] ⇌ L-Cysteine [periplasm]. L-cysteine transport via diffusion (extracellular to periplasm), encoded by ACFXQC_RS04665 or ompC or ompC.
- Cytidine [extracellular space] ⇌ Cytidine [periplasm]. Cytidine transport via diffusion (extracellular to periplasm), encoded by ACFXQC_RS04665 or ompC or ompC.
- D-Alanine [extracellular space] ⇌ D-Alanine [periplasm]. D-Alanine transport via diffusion (extracellular to periplasm), encoded by ACFXQC_RS04665 or ompC or ompC.
- DAMP [extracellular space] ⇌ DAMP [periplasm]. DAMP transport via diffusion (extracellular to periplasm), encoded by ACFXQC_RS04665 or ompC or ompC.
- 1,5-Diaminopentane [extracellular space] ⇌ 1,5-Diaminopentane [periplasm]. 1,5-Diaminopentane transport via diffusion (extracellular to periplasm), encoded by ACFXQC_RS04665 or ompC or ompC.
- D Arabinose [extracellular space] ⇌ D Arabinose [periplasm]. D-arabinose transport via diffusion (extracellular to periplasm), encoded by ACFXQC_RS04665 or ompC or ACFXQC_RS08595 or ompC.
- Decanoate (n-C10:0) [extracellular space] ⇌ Decanoate (n-C10:0) [periplasm]. Decanoate transport via diffusion (extracellular to periplasm), encoded by ACFXQC_RS04665 or ompC or ompC.
- DCMP [extracellular space] ⇌ DCMP [periplasm]. DCMP transport via diffusion (extracellular to periplasm), encoded by ACFXQC_RS04665 or ompC or ompC.
- 2-Dehydro-3-deoxy-D-gluconate [extracellular space] ⇌ 2-Dehydro-3-deoxy-D-gluconate [periplasm]. 2-dehydro-3-deoxy-D-gluconate transport via diffusion (extracellular to periplasm), encoded by ACFXQC_RS04665 or ompC or ompC.
- DGMP [extracellular space] ⇌ DGMP [periplasm]. DGMP transport via diffusion (extracellular to periplasm), encoded by ACFXQC_RS04665 or ompC or ompC.
- Deoxyguanosine [extracellular space] ⇌ Deoxyguanosine [periplasm]. Deoxyguanosine transport via diffusion (extracellular to periplasm), encoded by ACFXQC_RS04665 or ompC or ompC.
- Dihydroxyacetone [extracellular space] ⇌ Dihydroxyacetone [periplasm]. Dihydroxyacetone transport via diffusion (extracellular to periplasm), encoded by ACFXQC_RS04665 or ompC or ompC.
- DIMP [extracellular space] ⇌ DIMP [periplasm]. DIMP transport via diffusion (extracellular to periplasm), encoded by ACFXQC_RS04665 or ompC or ompC.
- Deoxyinosine [extracellular space] ⇌ Deoxyinosine [periplasm]. Deoxyinosine transport via diffusion (extracellular to periplasm), encoded by ACFXQC_RS04665 or ompC or ompC.
- D-Lactate [extracellular space] ⇌ D-Lactate [periplasm]. D-lactate transport via diffusion (extracellular to periplasm), encoded by ACFXQC_RS04665 or ompC or ompC.
- Dimethyl sulfoxide [extracellular space] ⇌ Dimethyl sulfoxide [periplasm]. Dimethyl sulfoxide transport via diffusion (extracellular to periplasm), encoded by ACFXQC_RS04665 or ompC or ompC.
- Dimethyl sulfide [extracellular space] ⇌ Dimethyl sulfide [periplasm]. Dimethyl sulfide transport via diffusion (extracellular to periplasm), encoded by ACFXQC_RS04665 or ompC or ompC.
- Dopamine [extracellular space] ⇌ Dopamine [periplasm]. Dopamine transport via diffusion (extracellular to periplasm), encoded by ACFXQC_RS04665 or ompC or ompC.
- Doxorubicin [extracellular space] ⇌ Doxorubicin [periplasm]. Doxorubicin transport via diffusion (extracellular to periplasm), encoded by ACFXQC_RS04665 or ompC or ompC.
- D-Serine [extracellular space] ⇌ D-Serine [periplasm]. D-serine transport via diffusion (extracellular to periplasm), encoded by ACFXQC_RS04665 or ompC or ompC.
- DTMP [extracellular space] ⇌ DTMP [periplasm]. DTMP transport via diffusion (extracellular to periplasm), encoded by ACFXQC_RS04665 or ompC or ompC.
- DUMP [extracellular space] ⇌ DUMP [periplasm]. DUMP transport via diffusion (extracellular to periplasm), encoded by ACFXQC_RS04665 or ompC or ompC.
- Ethanolamine [extracellular space] ⇌ Ethanolamine [periplasm]. Ethanolamine transport via diffusion (extracellular), encoded by ACFXQC_RS04665 or ompC or ompC.
- Ethanesulfonate [extracellular space] ⇌ Ethanesulfonate [periplasm]. Ethanesulfonate transport via diffusion (extracellular to periplasm), encoded by ACFXQC_RS04665 or ompC or ompC or WP_004161126.1.
- Ethanol [extracellular space] ⇌ Ethanol [periplasm]. Ethanol transport via diffusion (extracellular to periplasm), encoded by ACFXQC_RS04665 or ompC or ompC or WP_004161126.1.
- D-Fructose 6-phosphate [extracellular space] ⇌ D-Fructose 6-phosphate [periplasm]. Fructose 6-phosphate transport via diffusion (extracellular to periplasm), encoded by ACFXQC_RS04665 or ompC or ompC.
- Formaldehyde [extracellular space] ⇌ Formaldehyde [periplasm]. Formaldehyde transport via diffusion (extracellular to periplasm), encoded by ACFXQC_RS04665 or ompC or ompC.
- Fe2+ [extracellular space] ⇌ Fe2+ [periplasm]. Iron (II) transport via diffusion (extracellular to periplasm), encoded by ACFXQC_RS04665 or ompC or ompC or WP_004161126.1.
- Fe3+ [extracellular space] ⇌ Fe3+ [periplasm]. Iron (III) transport via diffusion (extracellular to periplasm), encoded by ACFXQC_RS04665 or ompC or ompC or WP_004161126.1.
- Formamide [extracellular space] ⇌ Formamide [periplasm]. Formamide transport via diffusion extracellular to periplasm, encoded by ACFXQC_RS04665 or ompC or ompC.
- Formate [extracellular space] ⇌ Formate [periplasm]. Formate transport via diffusion (extracellular to periplasm), encoded by ACFXQC_RS04665 or ompC or ompC or WP_004161126.1.
- D-Fructose [extracellular space] ⇌ D-Fructose [periplasm]. D-fructose transport via diffusion (extracellular to periplasm), encoded by ACFXQC_RS04665 or ompC or ompC.
- D-Fructuronate [extracellular space] ⇌ D-Fructuronate [periplasm]. D-fructuronate transport via diffusion (extracellular), encoded by ACFXQC_RS04665 or ompC or ompC.
- L-Fucose [extracellular space] ⇌ L-Fucose [periplasm]. L-fucose transport via diffusion (extracellular to periplasm), encoded by ACFXQC_RS04665 or ompC or ompC.
- Fumarate [extracellular space] ⇌ Fumarate [periplasm]. Fumarate transport via diffusion (extracellular to periplasm), encoded by ACFXQC_RS04665 or ompC or ompC.
- Fusidic acid [extracellular space] ⇌ Fusidic acid [periplasm]. Fusidic acid transport via diffusion (extracellular to periplasm), encoded by ACFXQC_RS04665 or ompC or ompC.
- D-Glucose 1-phosphate [extracellular space] ⇌ D-Glucose 1-phosphate [periplasm]. D-glucose 1-phosphate transport via diffusion, encoded by ACFXQC_RS04665 or ompC or ompC.
- Sn-Glycero-3-phosphocholine [extracellular space] ⇌ Sn-Glycero-3-phosphocholine [periplasm]. Glycero-3-phosphocholine transport via diffusion (extracellular to periplasm), encoded by ACFXQC_RS04665 or ompC or ompC.
- Sn-Glycero-3-phosphoethanolamine [extracellular space] ⇌ Sn-Glycero-3-phosphoethanolamine [periplasm]. Glycero-3-phosphoethanolamine transport via diffusion (extracellular to periplasm), encoded by ACFXQC_RS04665 or ompC or ompC.
- Glycerophosphoglycerol [extracellular space] ⇌ Glycerophosphoglycerol [periplasm]. Glycerophoglycerol transport via diffusion (extracellular to periplasm), encoded by ACFXQC_RS04665 or ompC or ompC.
- Sn-Glycero-3-phospho-1-inositol [extracellular space] ⇌ Sn-Glycero-3-phospho-1-inositol [periplasm]. Glycero-3-phospho-1-inositol transport via diffusion (extracellular to periplasm), encoded by ACFXQC_RS04665 or ompC or ompC.
- Glycerophosphoserine [extracellular space] ⇌ Glycerophosphoserine [periplasm]. Glycerophosphserine transport via diffusion (extracellular to periplasm), encoded by ACFXQC_RS04665 or ompC or ompC.
- D-Glucose 6-phosphate [extracellular space] ⇌ D-Glucose 6-phosphate [periplasm]. Glucose 6-phosphate transport via diffusion (extracellular to periplasm), encoded by ACFXQC_RS04665 or ompC or ompC.
- Alpha-D-Galactose 1-phosphate [extracellular space] ⇌ Alpha-D-Galactose 1-phosphate [periplasm]. D-galactose 1-phosphate transport via diffusion (extracellular to periplasm), encoded by ACFXQC_RS04665 or ompC or ompC.
- Beta D-Galactose [extracellular space] ⇌ Beta D-Galactose [periplasm]. Beta D-galactose transport via diffusion (extracellular to periplasm), encoded by ACFXQC_RS04665 or ompC or ompC.
- D-Galactarate [extracellular space] ⇌ D-Galactarate [periplasm]. D-galactarte transport via diffusion (extracellular to periplasm), encoded by ACFXQC_RS04665 or ompC or ompC.
- D-Galactose [extracellular space] ⇌ D-Galactose [periplasm]. D-galactose transport via diffusion (extracellular to periplasm), encoded by ACFXQC_RS04665 or ompC or ompC.
- Galactitol [extracellular space] ⇌ Galactitol [periplasm]. Galactitol transport via diffusion (extracellular to periplasm), encoded by ACFXQC_RS04665 or ompC or ompC.
- D-Galacturonate [extracellular space] ⇌ D-Galacturonate [periplasm]. D-galacturonate transport via diffusion (extracellular to periplasm), encoded by ACFXQC_RS04665 or ompC or ompC or WP_004161126.1.
- D-Glucosamine 6-phosphate [extracellular space] ⇌ D-Glucosamine 6-phosphate [periplasm]. D-glucosamine 6-phosphate transport via diffusion (extracellular to periplasm), encoded by ACFXQC_RS04665 or ompC or ompC.
- D-Glucosamine [extracellular space] ⇌ D-Glucosamine [periplasm]. D-glucosamine transport via diffusion (extracellular to periplasm), encoded by ACFXQC_RS04665 or ompC or ompC.
- GDP [extracellular space] ⇌ GDP [periplasm]. GDP transport via diffusion (extracellular to periplasm), encoded by ACFXQC_RS04665 or ompC or ompC.
- D-Gluconate [extracellular space] ⇌ D-Gluconate [periplasm]. D-gluconate transport via diffusion (extracellular to periplasm), encoded by ACFXQC_RS04665 or ompC or ompC.
- D-Glucarate [extracellular space] ⇌ D-Glucarate [periplasm]. D-glucarate transport via diffusion (extracellular to periplasm), encoded by ACFXQC_RS04665 or ompC or ompC.
- D-Glucose [extracellular space] ⇌ D-Glucose [periplasm]. Glucose transport via diffusion (extracellular to periplasm), encoded by ACFXQC_RS04665 or ompC or ompC.
- D-Glucuronate 1-phosphate [extracellular space] ⇌ D-Glucuronate 1-phosphate [periplasm]. D-glucuronate 1-phosphate transport via diffusion (extracellular to periplasm), encoded by ACFXQC_RS04665 or ompC or ompC.
- D-Glucuronate [extracellular space] ⇌ D-Glucuronate [periplasm]. D-glucuronat transport via diffusion (extracellular to periplasm), encoded by ACFXQC_RS04665 or ompC or ompC or WP_004161126.1.
- L-Glutamine [extracellular space] ⇌ L-Glutamine [periplasm]. L-glutamine transport via diffusion (extracellular to periplasm), encoded by ACFXQC_RS04665 or ompC or ompC.
- L-Glutamate [extracellular space] ⇌ L-Glutamate [periplasm]. L-glutamate transport via diffusion (extracellular to periplasm), encoded by ACFXQC_RS04665 or ompC or ompC.